# Histidine metabolism - Bradyrhizobium brasilense CB627
KEGG pathway bbra00340
Organism: Bradyrhizobium brasilense CB627 (Prokaryotes > Bacteria > Alphaproteobacteria > Bradyrhizobium)
Derived from the reference map by orthology, which does not show that the pathway is active here.
Class: Metabolism > Amino acid metabolism

## Histidine biosynthesis, PRPP => histidine (module M00026, complete in this genome)
1) 5-Phospho-alpha-D-ribose 1-diphosphate <=> 1-(5-Phospho-D-ribosyl)-ATP. 1-(5-Phospho-D-ribosyl)-ATP + Diphosphate <=> ATP + 5-Phospho-alpha-D-ribose 1-diphosphate (R01071, EC 2.4.2.17). Catalysed by ATP phosphoribosyltransferase: hisG (QA636_37255); ATP phosphoribosyltransferase regulatory subunit: QA636_37250.
2) 1-(5-Phospho-D-ribosyl)-ATP => Phosphoribosyl-AMP. 1-(5-Phospho-D-ribosyl)-ATP + H2O <=> Phosphoribosyl-AMP + Diphosphate (R04035, EC 3.6.1.31). Catalysed by phosphoribosyl-ATP pyrophosphohydrolase: QA636_00970, hisE (QA636_39030).
3) Phosphoribosyl-AMP => 5-(5-Phospho-D-ribosylaminoformimino)-1-(5-phosphoribosyl)-imidazole-4-carboxamide. Phosphoribosyl-AMP + H2O <=> 5-(5-Phospho-D-ribosylaminoformimino)-1-(5-phosphoribosyl)-imidazole-4-carboxamide (R04037, EC 3.5.4.19). Catalysed by phosphoribosyl-AMP cyclohydrolase: hisI (QA636_18455).
4) 5-(5-Phospho-D-ribosylaminoformimino)-1-(5-phosphoribosyl)-imidazole-4-carboxamide <=> N-(5'-Phospho-D-1'-ribulosylformimino)-5-amino-1-(5''-phospho-D-ribosyl)-4-imidazolecarboxamide (R04640, EC 5.3.1.16). Catalysed by phosphoribosylformimino-5-aminoimidazole carboxamide ribotide isomerase: hisA (QA636_00980).
5) N-(5'-Phospho-D-1'-ribulosylformimino)-5-amino-1-(5''-phospho-D-ribosyl)-4-imidazolecarboxamide => D-erythro-1-(Imidazol-4-yl)glycerol 3-phosphate. N-(5'-Phospho-D-1'-ribulosylformimino)-5-amino-1-(5''-phospho-D-ribosyl)-4-imidazolecarboxamide + L-Glutamine <=> D-erythro-1-(Imidazol-4-yl)glycerol 3-phosphate + 1-(5'-Phosphoribosyl)-5-amino-4-imidazolecarboxamide + L-Glutamate (R04558, EC 4.3.2.10). Catalysed by imidazole glycerol-phosphate synthase subunit HisF: hisF (QA636_00975); imidazole glycerol-phosphate synthase subunit HisH: hisH (QA636_00985).
6) D-erythro-1-(Imidazol-4-yl)glycerol 3-phosphate => 3-(Imidazol-4-yl)-2-oxopropyl phosphate. D-erythro-1-(Imidazol-4-yl)glycerol 3-phosphate <=> 3-(Imidazol-4-yl)-2-oxopropyl phosphate + H2O (R03457, EC 4.2.1.19). Catalysed by imidazoleglycerol-phosphate dehydratase: hisB (QA636_00995).
7) 3-(Imidazol-4-yl)-2-oxopropyl phosphate <=> L-Histidinol phosphate. L-Histidinol phosphate + 2-Oxoglutarate <=> 3-(Imidazol-4-yl)-2-oxopropyl phosphate + L-Glutamate (R03243, EC 2.6.1.9). Catalysed by histidinol-phosphate aminotransferase: hisC (QA636_05845), hisC (QA636_10700).
8) L-Histidinol phosphate => L-Histidinol. L-Histidinol phosphate + H2O <=> L-Histidinol + Orthophosphate (R03013, EC 3.1.3.15). Catalysed by histidinol-phosphatase: QA636_14125, hisN (QA636_38025).
9) L-Histidinol => L-Histidinal. L-Histidinol + NAD+ <=> L-Histidinal + NADH + H+ (R03012, EC 1.1.1.23). Catalysed by histidinol dehydrogenase: hisD (QA636_04720).
10) L-Histidinal => L-Histidine. L-Histidinal + H2O + NAD+ <=> L-Histidine + NADH + H+ (R01163, EC 1.1.1.23). Catalysed by histidinol dehydrogenase: hisD.

## Histidine degradation, histidine => N-formiminoglutamate => glutamate (module M00045, partly present)
1) L-Histidine => Urocanate. L-Histidine <=> Urocanate + Ammonia (R01168, EC 4.3.1.3). Catalysed by histidine ammonia-lyase: hutH (QA636_28860).
2) Urocanate => 4-Imidazolone-5-propanoate. 4-Imidazolone-5-propanoate <=> Urocanate + H2O (R02914, EC 4.2.1.49). Catalysed by urocanate hydratase: QA636_28855.
3) 4-Imidazolone-5-propanoate => N-Formimino-L-glutamate. 4-Imidazolone-5-propanoate + H2O <=> N-Formimino-L-glutamate (R02288, EC 3.5.2.7). Catalysed by imidazolonepropionase: hutI (QA636_28865).
4) N-Formimino-L-glutamate => N-Formyl-L-glutamate. N-Formimino-L-glutamate + H2O <=> N-Formyl-L-glutamate + Ammonia (R02286, EC 3.5.3.13). Catalysed by formimidoylglutamate deiminase: QA636_28870.
5) N-Formyl-L-glutamate => L-Glutamate. Reaction R00525. No gene is listed for this step.

## Further reactions
* L-Histidine => Hercynine. L-Histidine + 3 S-Adenosyl-L-methionine + H+ <=> Hercynine + 3 S-Adenosyl-L-homocysteine (R01169, EC 2.1.1.44). Catalysed by L-histidine Nalpha-methyltransferase: egtD (QA636_17505).
* Imidazole-4-acetaldehyde => Imidazole-4-acetate. Imidazole-4-acetaldehyde + NAD+ + H2O <=> Imidazole-4-acetate + NADH + H+ (R04065, EC 1.2.1.3). Catalysed by aldehyde dehydrogenase (NAD+): QA636_31260, QA636_31330, QA636_32960, QA636_34970, QA636_37740.
* L-Histidine => Histamine. L-Histidine <=> Histamine + CO2 (R01167, EC 4.1.1.22). Catalysed by histidine decarboxylase: QA636_35670.
* N-Methylhistamine => Methylimidazole acetaldehyde. N-Methylhistamine + H2O + Oxygen <=> Methylimidazole acetaldehyde + Ammonia + Hydrogen peroxide (R04674, EC 1.4.3.4). Catalysed by monoamine oxidase: QA636_01600, QA636_32635.

## Modules complete in this genome
* Histidine biosynthesis, PRPP => histidine (M00026)
